Glycolysis / Gluconeogenesis - Candidatus Korarchaeum cryptofilum
KEGG pathway kcr00010
Organism: Candidatus Korarchaeum cryptofilum (Prokaryotes > Archaea > Thermoproteota > Korarchaeum)
Projected from a reference pathway through KEGG orthologs, so not all of it need apply to this organism.
Only part of this genome's gene assignments is listed here.
Class: Metabolism > Carbohydrate metabolism

## Gluconeogenesis, oxaloacetate => fructose-6P (module M00003, complete in this genome)
1. Oxaloacetate => Phosphoenolpyruvate. ATP + Oxaloacetate <=> ADP + Phosphoenolpyruvate + CO2 (R00341, EC 4.1.1.49). Catalysed by phosphoenolpyruvate carboxykinase (ATP): Kcr_0317.
2. Phosphoenolpyruvate <=> 2-Phospho-D-glycerate. 2-Phospho-D-glycerate <=> Phosphoenolpyruvate + H2O (R00658, EC 4.2.1.11). Catalysed by enolase 1/2/3: Kcr_1606.
3. 2-Phospho-D-glycerate <=> 3-Phospho-D-glycerate (R01518, EC 5.4.2.12). Catalysed by 2,3-bisphosphoglycerate-independent phosphoglycerate mutase: Kcr_1216.
4. 3-Phospho-D-glycerate <=> 3-Phospho-D-glyceroyl phosphate. ATP + 3-Phospho-D-glycerate <=> ADP + 3-Phospho-D-glyceroyl phosphate (R01512, EC 2.7.2.3). Catalysed by phosphoglycerate kinase: Kcr_1501.
5. 3-Phospho-D-glyceroyl phosphate <=> D-Glyceraldehyde 3-phosphate. D-Glyceraldehyde 3-phosphate + Orthophosphate + NAD+ <=> 3-Phospho-D-glyceroyl phosphate + NADH + H+ (R01061, EC 1.2.1.12). Catalysed by glyceraldehyde 3-phosphate dehydrogenase (phosphorylating): Kcr_0230.
6. D-Glyceraldehyde 3-phosphate <=> Glycerone phosphate (R01015, EC 5.3.1.1). Catalysed by triosephosphate isomerase (TIM): Kcr_1468.
7. Glycerone phosphate + D-Glyceraldehyde 3-phosphate <=> D-Fructose 1,6-bisphosphate. D-Fructose 1,6-bisphosphate <=> Glycerone phosphate + D-Glyceraldehyde 3-phosphate (R01068, EC 4.1.2.13). Catalysed by fructose 1,6-bisphosphate aldolase/phosphatase: Kcr_1467; fructose-bisphosphate aldolase / 2-amino-3,7-dideoxy-D-threo-hept-6-ulosonate synthase: Kcr_0249.
8. D-Fructose 1,6-bisphosphate => D-Fructose 6-phosphate. D-Fructose 1,6-bisphosphate + H2O <=> D-Fructose 6-phosphate + Orthophosphate (R00762, EC 3.1.3.11). Catalysed by fructose 1,6-bisphosphate aldolase/phosphatase: Kcr_1467.

## Glycolysis (Embden-Meyerhof pathway), glucose => pyruvate (module M00001, partly present)
1. alpha-D-Glucose => alpha-D-Glucose 6-phosphate. Reaction R01786 or R02189 or R09085.
2. alpha-D-Glucose 6-phosphate <=> D-Fructose 6-phosphate (R13199, EC 5.3.1.9). Catalysed by glucose-6-phosphate isomerase, archaeal: Kcr_1023.
3. D-Fructose 6-phosphate => D-Fructose 1,6-bisphosphate. Reaction R00756 or R05805.
4. D-Fructose 1,6-bisphosphate <=> Glycerone phosphate + D-Glyceraldehyde 3-phosphate. Reaction R01068 (Kcr_1467, Kcr_0249), as in step 7 of module M00003.
5. Glycerone phosphate <=> D-Glyceraldehyde 3-phosphate. Reaction R01015 (Kcr_1468), as in step 6 of module M00003.
6. D-Glyceraldehyde 3-phosphate <=> 3-Phospho-D-glyceroyl phosphate. Reaction R01061 (Kcr_0230), as in step 5 of module M00003.
7. 3-Phospho-D-glyceroyl phosphate <=> 3-Phospho-D-glycerate. Reaction R01512 (Kcr_1501), as in step 4 of module M00003.
8. 3-Phospho-D-glycerate <=> 2-Phospho-D-glycerate. Reaction R01518 (Kcr_1216), as in step 3 of module M00003.
9. 2-Phospho-D-glycerate <=> Phosphoenolpyruvate. Reaction R00658 (Kcr_1606), as in step 2 of module M00003.
10. Phosphoenolpyruvate => Pyruvate. ATP + Pyruvate <=> ADP + Phosphoenolpyruvate (R00200, EC 2.7.1.40). Catalysed by pyruvate kinase: Kcr_0150.

## Further reactions
- Pyruvate <=> Acetyl-CoA. 2 Reduced ferredoxin + Acetyl-CoA + CO2 + 2 H+ <=> 2 Oxidized ferredoxin + Pyruvate + CoA (R01196, EC 1.2.7.1, 1.2.7.11). Catalysed by pyruvate ferredoxin oxidoreductase alpha subunit: Kcr_1228, Kcr_1292; pyruvate ferredoxin oxidoreductase beta subunit: Kcr_1229, Kcr_1293; pyruvate ferredoxin oxidoreductase delta subunit: Kcr_1227, Kcr_1291; pyruvate ferredoxin oxidoreductase gamma subunit: Kcr_1226, Kcr_1525; 2-oxoglutarate/2-oxoacid ferredoxin oxidoreductase subunit alpha: Kcr_1262; 2-oxoglutarate/2-oxoacid ferredoxin oxidoreductase subunit beta: Kcr_1263.
- alpha-D-Glucose 6-phosphate <=> beta-D-Glucose 6-phosphate (R02739, EC 5.3.1.9). Catalysed by glucose-6-phosphate isomerase, archaeal: Kcr_1023.
- alpha-D-Glucose 6-phosphate <=> beta-D-Fructose 6-phosphate (R02740, EC 5.3.1.9). Catalysed by glucose-6-phosphate isomerase, archaeal: Kcr_1023.
- Pyruvate <=> Phosphoenolpyruvate. ATP + Pyruvate + H2O <=> AMP + Phosphoenolpyruvate + Orthophosphate (R00199, EC 2.7.9.2). Catalysed by pyruvate, water dikinase: Kcr_0060.
- Pyruvate <=> Phosphoenolpyruvate. ATP + Pyruvate + Orthophosphate <=> AMP + Phosphoenolpyruvate + Diphosphate (R00206, EC 2.7.9.1). Catalysed by pyruvate, orthophosphate dikinase: Kcr_0917.
- Acetyl-CoA => Acetate. ATP + Acetate + CoA <=> ADP + Acetyl-CoA + Orthophosphate (R00229, EC 6.2.1.13). Catalysed by acetate---CoA ligase (ADP-forming) subunit alpha: Kcr_0073, Kcr_0198, Kcr_1138; acetate---CoA ligase (ADP-forming) subunit beta: Kcr_0115.
- D-Glucose 1-phosphate <=> alpha-D-Glucose 6-phosphate (R00959, EC 5.4.2.2). Catalysed by phosphomannomutase / phosphoglucomutase: Kcr_1498.

## Modules complete in this genome
- Glycolysis, core module involving three-carbon compounds (M00002)
- Gluconeogenesis, oxaloacetate => fructose-6P (M00003)
- Pyruvate oxidation, pyruvate => acetyl-CoA (M00307)
